UDP-N-acetyl-alpha-D-glucosamine biosynthesis in Sphaerobacter thermophilus DSM 20745

Class: Nucleotide-sugar biosynthesis. Proteins placed by automatic annotation (unreviewed entries).

Sub-pathway: UDP-N-acetyl-alpha-D-glucosamine from N-acetyl-alpha-D-glucosamine 1-phosphate
Step 1 of 1: UDP-N-acetylglucosamine diphosphorylase (EC 2.7.7.23); glucosamine-1-phosphate N-acetyltransferase (EC 2.3.1.157). Genes: glmU (Sthe_0813, D1C1Y3)
  N-acetyl-alpha-D-glucosamine 1-phosphate + UTP + H(+) = UDP-N-acetyl-alpha-D-glucosamine + diphosphate [RHEA:13509]
  alpha-D-glucosamine 1-phosphate + acetyl-CoA = N-acetyl-alpha-D-glucosamine 1-phosphate + CoA + H(+) [RHEA:13725]
